Carbohydrate metabolism > nucleotide sugar biosynthesis > UDP-D-glucuronic acid biosynthesis > myo-inositol oxidation pathway (MIOP) > myo-inositol oxygenase
Trochodendron aralioides, MapMan bin assignment (PLAZA 5.0)

Identifier: 3.13.3.2.1
Parent bin: Carbohydrate metabolism > nucleotide sugar biosynthesis > UDP-D-glucuronic acid biosynthesis > myo-inositol oxidation pathway (MIOP)

Genes assigned to this bin (5):
- TAR383G0737
- TAR626G1136
- TAR626G1096
- TAR626G1539
- TAR626G0954
